Pathway: Butanoate metabolism - Candidatus Johnevansia muelleri
KEGG pathway eme00650
Organism: Candidatus Johnevansia muelleri (Prokaryotes > Bacteria > other Gammaproteobacteria > Johnevansia)
Derived from the reference map by orthology, which does not show that the pathway is active here.
Class: Metabolism > Carbohydrate metabolism

[Reactions]
Succinate <=> Fumarate. Quinone + Succinate <=> Hydroquinone + Fumarate (R02164, EC 1.3.5.1). Catalysed by succinate dehydrogenase flavoprotein subunit: sdhA (CEM_125); succinate dehydrogenase iron-sulfur subunit: sdhB (CEM_126); succinate dehydrogenase cytochrome b subunit: sdhC (CEM_123); succinate dehydrogenase membrane anchor subunit: sdhD (CEM_124).
Pyruvate => (S)-2-Acetolactate. (S)-2-Acetolactate + CO2 <=> 2 Pyruvate (R00226, EC 2.2.1.6). Catalysed by acetolactate synthase I/II/III large subunit: ilvI (CEM_217).
